Glutathione metabolism - Stackebrandtia nassauensis
KEGG pathway sna00480
Organism: Stackebrandtia nassauensis (Prokaryotes > Bacteria > Actinomycetota > Stackebrandtia)
Derived from the reference map by orthology, which does not show that the pathway is active here.
Class: Metabolism > Metabolism of other amino acids

[Reactions]
L-Glutamate => gamma-L-Glutamyl-L-cysteine. ATP + L-Glutamate + L-Cysteine <=> ADP + Orthophosphate + gamma-L-Glutamyl-L-cysteine (R00894, EC 6.3.2.2). Catalysed by glutamate---cysteine ligase: Snas_5168; glutamate---cysteine ligase / carboxylate-amine ligase: Snas_5036.
5-Oxoproline => L-Glutamate. ATP + 5-Oxoproline + 2 H2O <=> ADP + Orthophosphate + L-Glutamate (R00251, EC 3.5.2.9). Catalysed by 5-oxoprolinase (ATP-hydrolysing) subunit A: Snas_6351.
Glutathione => Glutathione disulfide. Hydrogen peroxide + 2 Glutathione <=> Glutathione disulfide + 2 H2O (R00274, EC 1.11.1.9). Catalysed by glutathione peroxidase: Snas_2558.
Glutathione => Cys-Gly + L-Glutamate. Glutathione + H2O <=> Cys-Gly + L-Glutamate (R00494, EC 3.4.19.13). Catalysed by gamma-glutamyltranspeptidase / glutathione hydrolase: Snas_2288.
Cys-Gly => Glycine + L-Cysteine. Cys-Gly + H2O <=> L-Cysteine + Glycine (R00899, EC 3.4.11.1, 3.4.11.2). Catalysed by leucyl aminopeptidase: Snas_4388; aminopeptidase N: Snas_5477, Snas_5445.
Glutathione + L-Amino acid => (5-L-Glutamyl)-L-amino acid + Cys-Gly. Glutathione + L-Amino acid <=> Cys-Gly + (5-L-Glutamyl)-L-amino acid (R01262, EC 2.3.2.2). Catalysed by gamma-glutamyltranspeptidase / glutathione hydrolase: Snas_2288.
R-S-Glutathione => R-S-Cysteinylglycine + L-Glutamate. R-S-Glutathione + H2O <=> R-S-Cysteinylglycine + L-Glutamate (R03916, EC 2.3.2.2). Catalysed by gamma-glutamyltranspeptidase / glutathione hydrolase: Snas_2288.
R-S-Cysteinylglycine => S-Substituted L-cysteine + Glycine. R-S-Cysteinylglycine + H2O <=> S-Substituted L-cysteine + Glycine (R04951, EC 3.4.11.1, 3.4.11.2). Catalysed by leucyl aminopeptidase: Snas_4388; aminopeptidase N: Snas_5477, Snas_5445.
NADP+ => NADPH. Isocitrate + NADP+ <=> 2-Oxoglutarate + CO2 + NADPH + H+ (R00267, EC 1.1.1.42). Catalysed by isocitrate dehydrogenase: Snas_1222.
NADP+ => NADPH. 6-Phospho-D-gluconate + NADP+ <=> D-Ribulose 5-phosphate + CO2 + NADPH + H+ (R01528, EC 1.1.1.44). Catalysed by 6-phosphogluconate dehydrogenase: Snas_0003.
NADP+ => NADPH. beta-D-Glucose 6-phosphate + NADP+ <=> D-Glucono-1,5-lactone 6-phosphate + NADPH + H+ (R02736, EC 1.1.1.363, 1.1.1.49). Catalysed by glucose-6-phosphate 1-dehydrogenase: Snas_2996, Snas_2419.
Putrescine => Spermidine. S-Adenosylmethioninamine + Putrescine <=> 5'-Methylthioadenosine + Spermidine (R01920, EC 2.5.1.16). Catalysed by spermidine synthase: Snas_0866.
Cadaverine => Aminopropylcadaverine. S-Adenosylmethioninamine + Cadaverine <=> 5'-Methylthioadenosine + Aminopropylcadaverine (R08359, EC 2.5.1.16). Catalysed by spermidine synthase: Snas_0866.
